Organism: Sorghum bicolor
Source: MapMan bin assignment (PLAZA 5.0)

Genes assigned to this bin (2):
- LOC8058284 (NADH dehydrogenase [ubiquinone] 1 beta subcomplex subunit 8, mitochondrial)
- LOC8058115 (NADH dehydrogenase [ubiquinone] 1 beta subcomplex subunit 8, mitochondrial)

MapMan bin: Cellular respiration > oxidative phosphorylation > NADH dehydrogenase complex > non-core modules > beta subcomplex > component NDUFB8
Identifier: 2.4.1.4.2.6
Parent bin: Cellular respiration > oxidative phosphorylation > NADH dehydrogenase complex > non-core modules > beta subcomplex
